# Spliceosome - Plasmodium falciparum 3D7
KEGG pathway pfa03040
Organism: Plasmodium falciparum 3D7 (Eukaryotes > Protists > Alveolates > Apicomplexans)
Projected from a reference pathway through KEGG orthologs, so not all of it need apply to this organism.
Class: Genetic Information Processing > Transcription

After transcription, eukaryotic mRNA precursors contain protein-coding exons and noncoding introns. In the following splicing, introns are excised and exons are joined by a macromolecular complex, the spliceosome. The standard spliceosome is made up of five small nuclear ribonucleoproteins (snRNPs), U1, U2, U4, U5, and U6 snRNPs, and several spliceosome-associated proteins (SAPs). Spliceosomes are not a simple stable complex, but a dynamic family of particles that assemble on the mRNA precursor and help fold it into a conformation that allows transesterification to proceed. Various spliceosome forms (e.g. A-, B- and C-complexes) have been identified.

## Genes
* PF3D7_1137000: U2 spliceosomal RNA [K14277]
* PF3D7_0308400: U4 spliceosomal RNA [K14278]
* PF3D7_0508700: pre-mRNA-processing ATP-dependent RNA helicase PRP5, putative [K12811; EC 5.6.2.7]
* PF3D7_0209800: ATP-dependent RNA helicase UAP56 [K12812; EC 5.6.2.7]
* PF3D7_1364300: pre-mRNA-splicing factor ATP-dependent RNA helicase PRP16 [K12815; EC 5.6.2.6]
* PF3D7_1220100: pre-mRNA-processing factor 17, putative [K12816]
* PF3D7_0922700: pre-mRNA-splicing factor 18, putative [K12817]
* PF3D7_1030100: pre-mRNA-splicing factor ATP-dependent RNA helicase PRP22, putative [K12818; EC 5.6.2.6]
* PF3D7_0610100: pre-mRNA-splicing factor SLU7, putative [K12819]
* PF3D7_0917600: pre-mRNA-splicing factor ATP-dependent RNA helicase PRP43, putative [K12820; EC 5.6.2.6]
* PF3D7_1414800: small nuclear ribonucleoprotein-associated protein B, putative [K11086]
* PF3D7_1125500: small nuclear ribonucleoprotein Sm D1, putative [K11087]
* PF3D7_0218500: small nuclear ribonucleoprotein Sm D2, putative [K11096]
* PF3D7_0909800: small nuclear ribonucleoprotein Sm D3, putative [K11088]
* PF3D7_1350200: small nuclear ribonucleoprotein E, putative [K11097]
* PF3D7_1126900: small nuclear ribonucleoprotein F, putative [K11098]
* PF3D7_0822300: small nuclear ribonucleoprotein G, putative [K11099]
* PF3D7_1367100: U1 small nuclear ribonucleoprotein 70 kDa homolog, putative [K11093]
* PF3D7_0812700: U1 small nuclear ribonucleoprotein C, putative [K11095]
* PF3D7_1316500: pre-mRNA-processing factor 40, putative [K12821]
* PF3D7_1227100: DNA helicase 60 [K12823; EC 5.6.2.7]
* PF3D7_1445900: ATP-dependent RNA helicase DDX5, putative [K12823; EC 5.6.2.7]
* PF3D7_1369700: U2 small nuclear ribonucleoprotein A', putative [K11092]
* PF3D7_0935000: U2 small nuclear ribonucleoprotein B'', putative [K11094]
* PF3D7_1474500: splicing factor 3A subunit 1, putative [K12825]
* PF3D7_0619900: splicing factor 3A subunit 2, putative [K12826]
* PF3D7_0924700: splicing factor 3A subunit 3, putative [K12827]
* PF3D7_0308900: splicing factor 3B subunit 1, putative [K12828]
* PF3D7_1461600: splicing factor 3B subunit 2, putative [K12829]
* PF3D7_1234800: splicing factor 3B subunit 3, putative [K12830]
* PF3D7_1420000: splicing factor 3B subunit 4, putative [K12831]
* PF3D7_1355800: splicing factor 3B subunit 5, putative [K12832]
* PF3D7_1224900: splicing factor 3B subunit 6, putative [K12833]
* PF3D7_1018600: tRNA wybutosine-synthesizing protein, putative [K12834]
* PF3D7_1018500: pre-mRNA-splicing factor RDS3, putative [K12834]
* PF3D7_1119300: splicing factor U2AF small subunit, putative [K12836]
* PF3D7_1468800: splicing factor U2AF large subunit, putative [K12837]
* PF3D7_1454000: RNA-binding protein, putative [K12840]
* PF3D7_1402700: U2 snRNP-associated SURP motif-containing protein, putative [K12842]
* PF3D7_0520300: U6 snRNA-associated Sm-like protein LSm2, putative [K12621]
* PF3D7_0819900: U6 snRNA-associated Sm-like protein LSm3, putative [K12622]
* PF3D7_1107000: U6 snRNA-associated Sm-like protein LSm4, putative [K12623]
* PF3D7_1443300: U6 snRNA-associated Sm-like protein LSm5, putative [K12624]
* PF3D7_1325000: U6 snRNA-associated Sm-like protein LSm6, putative [K12625]
* PF3D7_1209200: U6 snRNA-associated Sm-like protein LSm7, putative [K12626]
* PF3D7_0829300: U6 snRNA-associated Sm-like protein LSm8, putative [K12627]
* PF3D7_1309300: U4/U6 small nuclear ribonucleoprotein PRP3, putative [K12843]
* PF3D7_1343900: U4/U6 small nuclear ribonucleoprotein PRP4, putative [K12662]
* PF3D7_0804800: peptidyl-prolyl cis-trans isomerase [K09567; EC 5.2.1.8]
* PF3D7_0409100: U4/U6 small nuclear ribonucleoprotein PRP31, putative [K12844]
* PF3D7_1123900: 13 kDa ribonucleoprotein-associated protein, putative [K12845]
* PF3D7_1317000: U4/U6.U5 tri-snRNP-associated protein 2, putative [K12847]
* PF3D7_0323700: U4/U6.U5 tri-snRNP-associated protein 1, putative [K11984]
* PF3D7_1132600: pre-mRNA-splicing factor 38A, putative [K12849]
* PF3D7_1407300: pre-mRNA-splicing factor 38B, putative [K12850]
* PF3D7_1003800: U5 small nuclear ribonucleoprotein component, putative [K12852]
* PF3D7_0422500: pre-mRNA-splicing helicase BRR2, putative [K12854; EC 5.6.2.6]
* PF3D7_1110200: pre-mRNA-processing factor 6, putative [K12855]
* PF3D7_0405400: pre-mRNA-processing-splicing factor 8, putative [K12856]
* PF3D7_0822800: U5 small nuclear ribonucleoprotein 40 kDa protein, putative [K12857]
* PF3D7_0518500: ATP-dependent RNA helicase DDX23, putative [K12858; EC 5.6.2.7]
* PF3D7_1231500: mitosis protein dim1, putative [K12859]
* PF3D7_0308600: pre-mRNA-processing factor 19, putative [K10599; EC 2.3.2.27]
* PF3D7_1033600: pre-mRNA-splicing factor CEF1, putative [K12860]
* PF3D7_0614400: pre-mRNA-splicing factor CWF7, putative [K12861]
* PF3D7_0302000: pre-mRNA-splicing factor PRP46, putative [K12862]
* PF3D7_0722500: pre-mRNA-splicing factor CWC15, putative [K12863]
* PF3D7_1138600: beta-catenin-like protein 1, putative [K12864]
* PF3D7_0818900: heat shock protein 70 [K03283]
* PF3D7_0831700: heat shock protein 70 [K03283]
* PF3D7_0218700: pre-mRNA-processing protein 45, putative [K06063]
* PF3D7_1235900: pre-mRNA-splicing factor SYF1, putative [K12867]
* PF3D7_0403700: pre-mRNA-splicing factor CLF1, putative [K12869]
* PF3D7_1472000: pre-mRNA-splicing factor ISY1, putative [K12870]
* PF3D7_0528700: peptidyl-prolyl cis-trans isomerase [K12733; EC 5.2.1.8]
* PF3D7_1451500: pre-mRNA-splicing factor CWF18, putative [K12871]
* PF3D7_1248200: pre-mRNA-splicing factor RBM22, putative [K12872]
* PF3D7_0522800: pre-mRNA-splicing factor BUD31, putative [K12873]
* PF3D7_1352700: intron-binding protein aquarius, putative [K12874]
* PF3D7_0422700: eukaryotic initiation factor 4A-III, putative [K13025; EC 5.6.2.7]
* PF3D7_1406000: RNA-binding protein 8A, putative [K12876]
* PF3D7_0725200: mago nashi protein homologue, putative [K12877]
* PF3D7_0615700: RNA and export factor binding protein, putative [K12881]
* PF3D7_0415500: nuclear cap-binding protein subunit 2, putative [K12883]
* PF3D7_1119800: alternative splicing factor ASF-1, putative [K12890]
* PF3D7_0517300: serine/arginine-rich splicing factor 1 [K12890]
* PF3D7_1022400: serine/arginine-rich splicing factor 4 [K12893]
* PF3D7_0503300: serine/arginine-rich splicing factor 12 [K12900]

## References
* Wahl MC et al. The spliceosome: design principles of a dynamic RNP machine. Cell 136:701-18 (2009) doi:10.1016/j.cell.2009.02.009
* Morris DP and Greenleaf AL. The splicing factor, Prp40, binds the phosphorylated carboxyl-terminal domain of RNA polymerase II. J Biol Chem 275:39935-43 (2000) doi:10.1074/jbc.M004118200
* Chen YI et al. Proteomic analysis of in vivo-assembled pre-mRNA splicing complexes expands the catalog of participating factors. Nucleic Acids Res 35:3928-44 (2007) doi:10.1093/nar/gkm347
* Ritchie DB et al. Spliceosome structure: piece by piece. Biochim Biophys Acta 1789:624-33 (2009) doi:10.1016/j.bbagrm.2009.08.010
